Amino sugar and nucleotide sugar metabolism in Aeromonas dhakensis
Subsystem of 196024.108 (emmamglass/ProbioticsAndWomensHealth), a genome-scale metabolic model of Aeromonas dhakensis. It holds 28 reactions and 32 genes.
The model file names no subsystems; reactions are grouped by the subsystem or pathway that their identifiers have in BiGG, VMH, KEGG or MetaCyc, so a group may be only a fragment of its pathway.
The model names genes by KEGG entries, such as adh:CK627_02450. These are probably homologs, not this organism's own genes.

1. UDP-N-acetylmuramate:NADP+ oxidoreductase (rxn02285_c), EC 1.1.1.158, 1.3.1.98
   UDP-MurNAc + NADP <=> UDP-N-acetylglucosamine enolpyruvate + NADPH + H+  (cytosol)
   Genes: adh:CK627_02450

2. UDP-N-acetylmuramate:NADP+ oxidoreductase (rxn02284_c), EC 1.1.1.158, 1.3.1.98
   UDP-MurNAc + NAD <=> NADH + H+ + UDP-N-acetylglucosamine enolpyruvate  (cytosol)
   Genes: adh:CK627_02450

3. CDPglucose 4,6-hydro-lyase (rxn01750_c), EC 4.2.1.45
   CDP-glucose => CDP-4-dehydro-6-deoxy-D-glucose + H2O  (cytosol)
   Genes: adh:CK627_03080

4. CDP-4-dehydro-3,6-dideoxy-D-glucose:NAD+ 3-oxydoreductase (rxn02432_c), EC 1.17.1.1
   CDP-4-dehydro-3,6-dideoxy-D-glucose + H2O + NAD <=> NADH + H+ + CDP-4-dehydro-6-deoxy-D-glucose  (cytosol)
   Genes: slim:SCL_2116

5. CDP-4-dehydro-3,6-dideoxy-D-glucose:NADP+ 3-oxydoreductase (rxn02433_c), EC 1.17.1.1
   H2O + NADP + CDP-4-dehydro-3,6-dideoxy-D-glucose <=> NADPH + H+ + CDP-4-dehydro-6-deoxy-D-glucose  (cytosol)
   Genes: slim:SCL_2116

6. chitobiose N-acetylglucosaminohydrolase (rxn15005_c), EC 3.2.1.52
   Chitobiose + H2O <=> 2 N-Acetyl-beta-D-glucosamine  (cytosol)
   Genes: ahd:AI20_11530 or abra:BN85314460 or ahd:AI20_03875

7. Protein-N(pai)-phosphohistidine:sugar N(pai)-phosphotransferase (rxn15535_c), EC 2.7.1.69
   N-Acetyl-beta-D-glucosamine + Protein N-pros-phosphohistidine <=> N-Acetyl-D-glucosamine 6-phosphate + Protein histidine  (cytosol)
   Genes: ahd:AI20_11535 or ahd:AI20_02590

8. Atp:N-Acetyl-D-Glucosamine 6-Phosphotransferase (rxn15155_c), EC 2.7.1.59
   ATP + N-Acetyl-beta-D-glucosamine <=> ADP + H+ + N-Acetyl-D-glucosamine 6-phosphate  (cytosol)
   Genes: ahd:AI20_12950

9. N-Acetyl-D-glucosamine 6-phosphate 2-epimerase (rxn01506_c), EC 5.1.3.9
   N-Acetyl-D-glucosamine 6-phosphate <=> N-Acetylmannosamine 6-phosphate  (cytosol)
   Genes: lbo:LBWT_22030

10. N-Acetyl-D-glucosamine-6-phosphate amidohydrolase (rxn01484_c), EC 3.5.1.25
   H2O + N-Acetyl-D-glucosamine 6-phosphate <=> Acetate + D-Glucosamine phosphate  (cytosol)
   Genes: strr:EKD16_04855 or ahd:AI20_11545

11. Atp:D-Glucosamine 6-Phosphotransferase (rxn31936_c), EC 2.7.1.1, 2.7.1.8
   GLUM + ATP <=> D-Glucosamine phosphate + ADP + H+  (cytosol)
   Genes: adh:CK627_10265

12. D-Glucosamine-6-Phosphate Aminohydrolase (Ketol Isomerizing) (rxn15061_c), EC 3.5.99.6
   H2O + D-Glucosamine phosphate <=> NH3 + 6-O-phosphonato-beta-D-fructofuranose  (cytosol)
   Genes: adh:CK627_18450

13. Phosphoglucosamine Mutase (rxn32450_c), EC 5.4.2.10
   D-Glucosamine phosphate <=> D-Glucosamine1-phosphate  (cytosol)
   Genes: ahd:AI20_02820

14. Glucosamine-1-Phosphate N-Acetyltransferase (rxn30020_c), EC 2.3.1.157
   D-Glucosamine1-phosphate + Acetyl-CoA => CoA + H+ + N-Acetyl-D-glucosamine1-phosphate  (cytosol)
   Genes: capr:EQM14_15165 or ahd:AI20_19230

15. Udp-N-Acetylglucosamine Diphosphorylase (rxn30068_c), EC 2.7.7.23
   N-Acetyl-D-glucosamine1-phosphate + UTP <=> PPi + UDP-N-acetylglucosamine  (cytosol)
   Genes: capr:EQM14_15165 or ahd:AI20_19230

16. Udp-N-Acetylglucosamine Hydro-Lyase (Inverting; Udp-2-Acetamido-2,6-Dideoxy-Beta-L-Arabino-Hexos-4-Ulose-Forming) (rxn16543_c), EC 4.2.1.115
   UDP-N-acetylglucosamine => UDP-2-acetamido-2,6-dideoxy-beta-L-arabino-4-hexulose + H2O  (cytosol)
   Genes: halp:DOS48_05285 or adh:CK627_17490 or ahd:AI20_20275

17. Udp-4-Amino-4,6-Dideoxy-N-Acetyl-Beta-L-Altrosamine:2-Oxoglutarate Aminotransferase (rxn16666_c), EC 2.6.1.92
   UDP-2-acetamido-4-amino-2,4,6-trideoxy-beta-L-altrose + 2-Oxoglutarate <=> L-Glutamate + UDP-2-acetamido-2,6-dideoxy-beta-L-arabino-4-hexulose  (cytosol)
   Genes: tid:Thein_0446

18. rxn07474 (rxn07474_c), EC 2.6.1.87, 2.6.1.92
   UDP-L-Ara4O + L-Glutamate <=> UDP-L-Ara4N + 2-Oxoglutarate  (cytosol)
   Genes: ahd:AI20_14300 or dor:Desor_5325

19. rxn07475 (rxn07475_c), EC 2.1.2.13
   10-Formyltetrahydrofolate + UDP-L-Ara4N <=> UDP-L-Ara4FN + H+ + Tetrahydrofolate  (cytosol)
   Genes: ahd:AI20_14310

20. Udp-4-Deoxy-4-Formamido-L-Arabinose:Undecaprenyl-Phosphate 4-Deoxy-4-Formamido-L-Arabinosyltransferase (rxn07476_c), EC 2.4.2.-, 2.7.8.30
   H+ + Undecaprenylphosphate + UDP-L-Ara4FN <=> Undecaprenyl phosphate alpha-L-Ara4FN + UDP  (cytosol)
   Genes: ahd:AI20_14305

21. UDP-N-acetyl-D-glucosamine:NAD+ 6-oxidoreductase (rxn00298_c), EC 1.1.1.136
   H2O + 2 NAD + UDP-N-acetylglucosamine <=> UDP-N-acetyl-D-glucosaminouronate + 2 NADH + 3 H+  (cytosol)
   Genes: adh:CK627_03095

22. Phosphoenolpyruvate:Udp-N-Acetyl-D-Glucosamine 1-Carboxyvinyl-Transferase (rxn00461_c), EC 2.5.1.7
   UDP-N-acetylglucosamine + Phosphoenolpyruvate => UDP-N-acetylglucosamine enolpyruvate + Phosphate  (cytosol)
   Genes: mpli:E1742_16830 or ahd:AI20_21415

23. UDP-N-acetyl-D-glucosamine 2-epimerase (rxn00297_c), EC 5.1.3.14
   UDP-N-acetylglucosamine <=> UDP-N-acetyl-D-mannosamine  (cytosol)

24. Protein-N(pai)-phosphohistidine:sugar N(pai)-phosphotransferase (rxn15746_c), EC 2.7.1.69
   N-Acetylmuramate + Protein N-pros-phosphohistidine <=> 2-acetamido-3-O-[(1R)-1-carboxylatoethyl]-2-deoxy-6-O-phosphonato-beta-D-glucopyranose + Protein histidine  (cytosol)
   Genes: aha:AHA_3041

25. UDP-2,4-bis(acetamido)-2,4,6-trideoxy-beta-L-altropyranose hydrolase (rxn16675_c), EC 3.6.1.57
   UDP-2,4-bis(acetamido)-2,4,6-trideoxy-beta-L-altropyranose + H2O <=> 2,4-Bis(acetamido)-2,4,6-trideoxy-beta-L-altropyranose + UDP  (cytosol)
   Genes: adh:CK627_03150

26. phosphoenolpyruvate:2,4-bis(acetylamino)-2,4,6-trideoxy-beta-L-altropyranose transferase (phosphate-hydrolysing, 2,7-acetylamino-transfering, 2-carboxy-2-oxoethyl-forming) (rxn16682_c), EC 2.5.1.97
   H2O + Phosphoenolpyruvate + 2,4-Bis(acetamido)-2,4,6-trideoxy-beta-L-altropyranose => 5,7-Bis(acetylamino)-3,5,7,9-tetradeoxy-L-glycero-alpha-L-manno-2-nonulopyranosonic acid + Phosphate  (cytosol)
   Genes: cste:H3L98_05395

27. CTP:pseudaminate cytidylyltransferase (rxn16684_c), EC 2.7.7.81
   5,7-Bis(acetylamino)-3,5,7,9-tetradeoxy-L-glycero-alpha-L-manno-2-nonulopyranosonic acid + CTP => CMP-5,7-diacetamido-3,5,7,9-tetradeoxy-L-glycero-alpha-L-manno-non-2-ulopyranosonate + PPi + H+  (cytosol)
   Genes: ahd:AI20_20165

28. rxn07473 (rxn07473_c), EC 1.1.1.305
   NAD + UDPglucuronate => UDP-L-Ara4O + NADH + CO2  (cytosol)
   Genes: ahd:AI20_14310